Organism: Aegilops tauschii
Source: MapMan bin assignment (PLAZA 5.0)

Genes assigned to this bin (8):
AET4Gv20725000, AET5Gv20208000, AET7Gv20813500, AET7Gv21136400, AET4Gv20632200, AET4Gv20161900, AET6Gv20228500, AET3Gv20497700

MapMan bin: Solute transport > carrier-mediated transport > APC superfamily > metal cation transporter (NRAMP)
Identifier: 24.2.3.10
Parent bin: Solute transport > carrier-mediated transport > APC superfamily
